Valine, leucine and isoleucine degradation - Bartonella ancashensis
KEGG pathway banc00280
Organism: Bartonella ancashensis (Prokaryotes > Bacteria > Alphaproteobacteria > Bartonella)
The steps and any description are KEGG's general ones. This genome's genes are matched to them by orthology.
Class: Metabolism > Amino acid metabolism

[Reactions]
L-Leucine <=> 4-Methyl-2-oxopentanoate. L-Leucine + 2-Oxoglutarate <=> 4-Methyl-2-oxopentanoate + L-Glutamate (R01090, EC 2.6.1.42). Catalysed by branched-chain amino acid aminotransferase: PU02_0906.
Enzyme N6-(dihydrolipoyl)lysine => Enzyme N6-(lipoyl)lysine. Enzyme N6-(dihydrolipoyl)lysine + NAD+ <=> Enzyme N6-(lipoyl)lysine + NADH + H+ (R07618, EC 1.8.1.4). Catalysed by dihydrolipoyl dehydrogenase: PU02_1121, PU02_0430.
(S)-Methylmalonate semialdehyde => Methylmalonate. (S)-Methylmalonate semialdehyde + NAD+ + H2O <=> Methylmalonate + NADH + H+ (R03869, EC 1.2.1.3). Catalysed by aldehyde dehydrogenase (NAD+): PU02_0022.
L-Valine <=> 3-Methyl-2-oxobutanoic acid. L-Valine + 2-Oxoglutarate <=> 3-Methyl-2-oxobutanoic acid + L-Glutamate (R01214, EC 2.6.1.42). Catalysed by branched-chain amino acid aminotransferase: PU02_0906.
L-Isoleucine <=> (S)-3-Methyl-2-oxopentanoic acid. L-Isoleucine + 2-Oxoglutarate <=> (S)-3-Methyl-2-oxopentanoic acid + L-Glutamate (R02199, EC 2.6.1.42). Catalysed by branched-chain amino acid aminotransferase: PU02_0906.

[Compounds on the reference map, across all species]
Acetyl-CoA; Thiamin diphosphate; Succinyl-CoA; Propanoyl-CoA; L-Leucine; 3-Methyl-2-oxobutanoic acid; Acetoacetate; L-Valine; 4-Methyl-2-oxopentanoate; Acetoacetyl-CoA; 2-Methyl-3-oxopropanoate; (S)-3-Hydroxy-3-methylglutaryl-CoA; L-Isoleucine; 2-Methylpropanoyl-CoA; (S)-3-Methyl-2-oxopentanoic acid; (S)-Methylmalonyl-CoA; (R)-3-Amino-2-methylpropanoate; (R)-Methylmalonyl-CoA; Methylmalonate; 3-Methylbutanoyl-CoA; 3-Methylcrotonyl-CoA; 3-Methylglutaconyl-CoA; L-3-Aminoisobutanoate; 2-Methylacetoacetyl-CoA; 2-Methylbut-2-enoyl-CoA; 2-Methylprop-2-enoyl-CoA; (2S,3S)-3-Hydroxy-2-methylbutanoyl-CoA; Branched chain fatty acid; 3-Hydroxyisovaleryl-CoA; (S)-3-Hydroxyisobutyryl-CoA; (S)-3-Hydroxyisobutyrate; (S)-Methylmalonate semialdehyde; Enzyme N6-(lipoyl)lysine; Enzyme N6-(dihydrolipoyl)lysine; 3-Methyl-1-hydroxybutyl-ThPP; [Dihydrolipoyllysine-residue (2-methylpropanoyl)transferase] S-(3-methylbutanoyl)dihydrolipoyllysine; 2-Methyl-1-hydroxypropyl-ThPP; [Dihydrolipoyllysine-residue (2-methylpropanoyl)transferase] S-(2-methylpropanoyl)dihydrolipoyllysine; 2-Methyl-1-hydroxybutyl-ThPP; [Dihydrolipoyllysine-residue (2-methylpropanoyl)transferase] S-(2-methylbutanoyl)dihydrolipoyllysine; (S)-2-Methylbutanoyl-CoA; 3-Hydroxyisovalerate

[Related pathways]
Citrate cycle (TCA cycle); Pyrimidine metabolism; Valine, leucine and isoleucine biosynthesis; Propanoate metabolism; Terpenoid backbone biosynthesis
